4 hydroxyphenylacetate catabolism in Alicyclobacillus acidoterrestris ATCC 49025
Subsystem of EMBL GEMs Alicyclobacillus acidoterrestris ATCC 49025, a genome-scale metabolic model of Alicyclobacillus acidoterrestris ATCC 49025. It holds 7 reactions and 5 genes.
The model file names no subsystems; reactions are grouped by the subsystem or pathway that their identifiers have in BiGG, VMH, KEGG or MetaCyc, so a group may be only a fragment of its pathway.

- FADH2 + O2 + 4-Hydroxyphenylacetate -> FAD + H2O + 3-4-Dihydroxyphenylacetate in the cytosol. 4 hydroxyphenylacetate 3 monooxygenase FADH2 (EC 1.14.14.9), encoded by WP_021296951.1.
- O2 + 3-4-Dihydroxyphenylacetate -> H+ + 2-Hydroxy-5-carboxymethylmuconate-Semialdehyde in the cytosol. 3 4 dihydroxyphenylacetate 2 3 dioxygenase (EC 1.13.11.15), encoded by WP_021298506.1.
- H2O + NAD+ + 2-Hydroxy-5-carboxymethylmuconate-Semialdehyde -> 2 H+ + NADH + 5-Carboxymethyl-2-hydroxymuconate in the cytosol. 4 carboxy 2 hydroxymuconate 6 semialdehyde dehydrogenase (EC 1.2.1.60), encoded by WP_021297557.1.
- H+ + NADH + O2 + 4-Hydroxyphenylacetate -> H2O + NAD+ + 3-4-Dihydroxyphenylacetate in the cytosol. 4 hydroxyphenylacetate 3 monooxygenase nadh (EC 1.14.14.9), encoded by WP_021296951.1 or WP_021297731.1.
- H+ + 5-Carboxy-2-oxohept-3-enedioate -> CO2 + 2-Hydroxyhepta-2-4-dienedioate in the cytosol. 5 carboxy 2 oxohept 3 enedioate decarboxylation, encoded by WP_021294721.1.
- H2O + 2-Hydroxyhepta-2-4-dienedioate -> 4-Hydroxy-2-ketopimelate in the cytosol. 2hh24dd hydratase, no gene assigned.
- 4-Hydroxy-2-ketopimelate -> Pyruvate + Succinic semialdehyde in the cytosol. 4h2kpi Lyase (EC 4.1.2.52), no gene assigned.

Genes: WP_021296951.1, WP_021297557.1, WP_021298506.1, WP_021297731.1, WP_021294721.1